A KEGG organism pathway
Organism: Enterococcus avium (Prokaryotes > Bacteria > Bacilli > Enterococcus)
Projected from a reference pathway through KEGG orthologs, so not all of it need apply to this organism.

[Genes]
EH197_05945: N-sulfoglucosamine sulfohydrolase [K01565; EC 3.10.1.1]
EH197_03985: N(4)-(beta-N-acetylglucosaminyl)-L-asparaginase [K01444; EC 3.5.1.26]
EH197_05980: formylglycine-generating enzyme family protein [K13444; EC 1.8.3.7]

Name of this pathway: Lysosome - Enterococcus avium
KEGG pathway eav04142
Class: Cellular Processes > Transport and catabolism
